beta-Alanine metabolism in Diplocloster agilis
Subsystem of 2850323.3 (emmamglass/ProbioticsAndWomensHealth), a genome-scale metabolic model of Diplocloster agilis. It holds 4 reactions and 4 genes.
The model file names no subsystems; reactions are grouped by the subsystem or pathway that their identifiers have in BiGG, VMH, KEGG or MetaCyc, so a group may be only a fragment of its pathway.
Identifiers like btk:BT9727_2327 are KEGG genes, often of other species, which seem to stand in for this genome's matching genes.

reaction | equation | compartment | EC | gene rule | PMID
rxn32155_c: Propanoyl-Coa:(Acceptor) 2,3-Oxidoreductase | Acrylyl-CoA + FADH2 → FAD + Propionyl-CoA | cytosol | 1.3.99.3 | btk:BT9727_2327 or dalk:DSCA_58830 or boz:DBV39_08730 | -
rxn23817_c: 3-Oxopropanoate:NAD+ oxidoreductase (decarboxylating, | 3-Oxopropanoate + NAD + CoA ⇌ NADH + CO2 + Acetyl-CoA | cytosol | 1.2.1.18, 1.2.1.27 | csh:Closa_3966 | -
rxn37807_c: 3-Oxopropanoate:NADP+ oxidoreductase (decarboxylating, | NADP + CoA + 3-Oxopropanoate ⇌ NADPH + CO2 + Acetyl-CoA | cytosol | 1.2.1.18 | csh:Closa_3966 | -
rxn00656_c: L-Alanine:3-oxopropanoate aminotransferase | L-Alanine + 3-Oxopropanoate ⇌ Pyruvate + beta-Alanine | cytosol | 2.6.1.18 | - | -

Genes: btk:BT9727_2327, dalk:DSCA_58830, boz:DBV39_08730, csh:Closa_3966